Candida_intermedia (sint-GEM): Pentose phosphate pathway
Organism: Sungouiella intermedia
20 reactions and 18 genes.

reaction | equation | compartment | EC | gene rule | PMID
r_0322: D-fructose 1-phosphate D-glyceraldehyde-3-phosphate-lyase | D-fructose 1-phosphate ⇌ D-glyceraldehyde + dihydroxyacetone phosphate | cytoplasm | 4.1.2.13 | YKL060C | -
r_0450: fructose-bisphosphate aldolase | D-fructose 1,6-bisphosphate ⇌ dihydroxyacetone phosphate + glyceraldehyde 3-phosphate | cytoplasm | 4.1.2.13 | YKL060C | 8435847
r_0990: sedoheptulose 1,7-bisphosphate D-glyceraldehyde-3-phosphate-lyase | sedoheptulose 1,7-bisphosphate ⇌ D-erythrose 4-phosphate + dihydroxyacetone phosphate | cytoplasm | 4.1.2.13 | YKL060C | -
r_1048: transaldolase | glyceraldehyde 3-phosphate + sedoheptulose 7-phosphate ⇌ D-erythrose 4-phosphate + D-fructose 6-phosphate | cytoplasm | 2.2.1.2 | YLR354C | 8300619
r_1050: transketolase 2 | D-erythrose 4-phosphate + D-xylulose 5-phosphate ⇌ D-fructose 6-phosphate + glyceraldehyde 3-phosphate | cytoplasm | 2.2.1.1 | YBR117C or YBR117C | -
r_0467: glucose-6-phosphate isomerase | D-glucose 6-phosphate ⇌ D-fructose 6-phosphate | cytoplasm | 5.3.1.9 | YBR196C | 8435847
r_0886: phosphofructokinase | ATP + D-fructose 6-phosphate → ADP + D-fructose 1,6-bisphosphate + H+ | cytoplasm | 2.7.1.11 | YGR240C or YGR240C | 3007939
r_0449: fructose-bisphosphatase | D-fructose 1,6-bisphosphate + H2O → D-fructose 6-phosphate + phosphate | cytoplasm | 3.1.3.11 | YLR377C | -
r_1049: transketolase 1 | D-xylulose 5-phosphate + ribose-5-phosphate ⇌ glyceraldehyde 3-phosphate + sedoheptulose 7-phosphate | cytoplasm | 2.2.1.1 | YBR117C or YBR117C | 8268320
r_0887: phosphofructokinase (s7p) | ATP + sedoheptulose 7-phosphate → ADP + H+ + sedoheptulose 1,7-bisphosphate | cytoplasm | 2.7.1.11 | YGR240C or YGR240C | -
r_0332: deoxyribokinase | 2-deoxy-D-ribose + ATP → 2-deoxy-D-ribose 5-phosphate + ADP + H+ | cytoplasm | 2.7.1.15 | YCR036W | -
r_0466: glucose 6-phosphate dehydrogenase | D-glucose 6-phosphate + NADP(+) → 6-O-phosphono-D-glucono-1,5-lactone + H+ + NADPH | cytoplasm | 1.1.1.49 | YNL241C | 2269430
r_0091: 6-phosphogluconolactonase | 6-O-phosphono-D-glucono-1,5-lactone + H2O → 6-phospho-D-gluconate + H+ | cytoplasm | 3.1.1.31 | YGR248W | 14454532
r_0889: phosphogluconate dehydrogenase | 6-phospho-D-gluconate + NADP(+) → CO2 + D-ribulose 5-phosphate + NADPH | cytoplasm | 1.1.1.44 | YGR256W | 24626
r_0982: ribose-5-phosphate isomerase | D-ribulose 5-phosphate ⇌ ribose-5-phosphate | cytoplasm | 5.3.1.6 | YOR095C | 9763699
r_0907: phosphopentomutase | alpha-D-ribose 1-phosphate(2-) ⇌ ribose-5-phosphate | cytoplasm | 5.4.2.2, 5.4.2.7 | YKL127W or YMR278W | -
r_0916: phosphoribosylpyrophosphate synthetase | ATP + ribose-5-phosphate → AMP + H+ + PRPP | cytoplasm | 2.7.6.1 | (YKL181W and YBL068W) or (YKL181W and YHL011C) or (YBL068W and YOL061W) | 10212224
r_0984: ribulose 5-phosphate 3-epimerase | D-ribulose 5-phosphate ⇌ D-xylulose 5-phosphate | cytoplasm | 5.1.3.1 | YJL121C | 9032985
r_0888: phosphoglucomutase | D-glucose 6-phosphate ⇌ D-glucose 1-phosphate | cytoplasm | 5.4.2.2 | YKL127W | 18042468, 8119301
r_0969: ribokinase | ATP + D-ribose → ADP + H+ + ribose-5-phosphate | cytoplasm | 2.7.1.15 | YCR036W | 1964349

Genes: YGR248W, YKL060C, YCR036W, YLR377C, YNL241C, YBR196C, YGR240C, YKL127W, YGR256W, YMR278W, YKL181W, YBL068W, YHL011C, YOL061W, YOR095C, YJL121C, YLR354C, YBR117C